Calvin cycle in Pannonibacter indicus

Class: Carbohydrate biosynthesis. Proteins placed by automatic annotation (unreviewed entries).

Member: fructose-bisphosphate aldolase (EC 4.1.2.13). Genes: Ga0061067_11086 (A0A0K6I6I5)
  beta-D-fructose 1,6-bisphosphate = D-glyceraldehyde 3-phosphate + dihydroxyacetone phosphate [RHEA:14729]
